Organism: Ancrocorticia populi. Proteins placed by automatic annotation (unreviewed entries).

Sub-pathway: (S)-lactate from pyruvate
Step 1 of 1: L-lactate dehydrogenase (EC 1.1.1.27). Genes: ldh (DD236_10205, A0A2V1K873)
  (S)-lactate + NAD(+) = pyruvate + NADH + H(+) [RHEA:23444]

Pathway: pyruvate fermentation to lactate (fermentation) in Ancrocorticia populi.
